Hepatitis B - Carlito syrichta (Philippine tarsier)
KEGG pathway csyr05161
Organism: Carlito syrichta (Philippine tarsier) (Eukaryotes > Animals > Mammals > Primates)
The steps and any description are KEGG's general ones. This genome's genes are matched to them by orthology.
Class: Human Diseases > Infectious disease: viral

Hepatitis B virus (HBV) is an enveloped virus and contains a partially double-stranded relaxed circular DNA (RC-DNA) genome. After entry into hepatocytes, HBV RC-DNA is transported to the nucleus and converted into a covalently closed circular molecule cccDNA. The cccDNA is the template for transcription of all viral RNAs including the pregenomic RNA (pgRNA), encoding for 7 viral proteins: large, middle, and small envelope proteins (LHBs, MHBs, and SHBs) that form the surface antigen (HBsAg), the core antigen (HBcAg), the e antigen (HBeAg), the HBV polymerase, and the regulatory protein X (HBx). The pgRNA interacts with the viral polymerase protein to initiate the encapsidation into the core particles. Through endoplasmic reticulum, the core particles finish assembling with the envelope proteins and are released. HBV infection leads to a wide spectrum of liver diseases raging from chronic hepatitis, cirrhosis to hepatocellular carcinoma. The mechanism of liver injury is still not clear. However, HBV proteins target host proteins, involved in a variety of functions, thus regulating transcription, cellular signaling cascades, proliferation, differentiation, and apoptosis.

[Interactions and regulation (reference wiring, genes placed by orthology)]
  Key: -> activation, -| inhibition, => induced expression, =| repressed expression, --- binding, -+- dissociation, ..> indirect effect, -/- lost interaction, ... state change.
  TGFB1/TGFB2/TGFB3 -> the complex of TGFBR1 + TGFBR2
  TGFBR1 -> SMAD3 (phosphorylation)
  SMAD3 ... SMAD3
  SMAD3 => CDKN1A
  MAPK9/MAPK8/MAPK10 -> SMAD3 (phosphorylation)
  SMAD3 => MYC
  EGR2/EGR3 => FASLG
  EGR2/EGR3 --- EP300/CREBBP
  NFKB1 -| NFKB1/RELA
  NFKB1/RELA => MMP9; BCL2
  NFKB1/RELA -+- NFKBIA
  FASLG -> FAS
  FAS -> FADD
  FADD -> the complex of CASP8 + CASP10
  the complex of CASP8 + CASP10 -> BID; 103257846 [CASP3]
  PIK3CD group (PIK3CD, PIK3CA, PIK3CB, PIK3R1, PIK3R3) -> AKT1/AKT2/103254239 [AKT] (phosphorylation, indirect effect)
  AKT1/AKT2/103254239 [AKT] -> CHUK/IKBKB/IKBKG (phosphorylation)
  CHUK/IKBKB/IKBKG -> NFKBIA
  103267234 [CASP12] -> 103257846 [CASP3]
  TP53 => BAX; FAS; CDKN1A
  CDKN1A -| the complex of CCNE1/CCNE2 + CDK2; the complex of CDK2 + CCNA2/CCNA1
  the complex of CCNE1/CCNE2 + CDK2 -> RB1
  RB1 -+- E2F1/E2F2/E2F3
  BCL2 -| BAX
  APAF1 -> CASP9
  APAF1 --- 103255326 [CYC]/110596190 [CYC]/103274909 [CYC]
  CASP9 -> 103257846 [CASP3]
  BIRC5 -| CASP9; 103257846 [CASP3]
  ATP6AP1 --- PRKCA/PRKCB/PRKCG
  CCNE1/CCNE2 -+- RB1
  JAK1/JAK2/TYK2 -> STAT1 group (STAT1, STAT6, 103258295 [STAT2], 103255989 [STAT4], 103277170 [STAT5A], 103276756 [STAT5B]); STAT3/103273032 [STAT3]/103277171 [STAT3] (phosphorylation)
  MAPK9/MAPK8/MAPK10 -> JUN; SMAD4
  NFATC1 group (NFATC1, NFATC2, NFATC3, NFATC4) => TNF
  Calcium cation -> PTK2B
  PTK2B -> SRC
  SRC -> GRB2
  GRB2 -> SOS1/SOS2
  SOS1/SOS2 -> HRAS/KRAS/NRAS
  HRAS/KRAS/NRAS -> ARAF/BRAF/RAF1; MAP3K1
  ARAF/BRAF/RAF1 -> MAP2K1/103251709 [MAP2K2] (phosphorylation)
  MAP2K1/103251709 [MAP2K2] -> MAPK1/MAPK3 (phosphorylation)
  MAPK1/MAPK3 -> CREB1 group (CREB1, CREB3L3, CREB3L4, CREB3L1, CREB3, CREB3L2, ATF2, ATF4, CREB5, ATF6B) (phosphorylation, indirect effect)
  PRKCA/PRKCB/PRKCG -> ARAF/BRAF/RAF1
  NFKBIA -+- NFKB1/RELA
  the complex of CREB1 group + ATF2 => CXCL8/103266387 [IL8]; PCNA/103262609 [PCNA]
  JUN/FOS => MMP9
  TLR2 -> the complex of MYD88 + TIRAP
  the complex of MYD88 + TIRAP -> the complex of IRAK1 + IRAK4
  the complex of IRAK1 + IRAK4 -> TIRAP
  NFKB1/RELA => TNF; IL6
  IRAK4 -> TLR4; TRAF6
  TLR4 -> TICAM2
  MAP3K7 -> CHUK/IKBKB/IKBKG; MAP2K1/103251709 [MAP2K2]; MAP2K3/103254297 [MAP2K6]; MAP2K4/MAP2K7 (phosphorylation)
  CHUK/IKBKB/IKBKG phosphorylates NFKBIA
  MAP2K3/103254297 [MAP2K6] -> MAPK11 group (MAPK11, MAPK12, MAPK13, MAPK14) (phosphorylation)
  MAPK11 group -> MAPK9 group (MAPK9, MAPK8, MAPK10, JUN)
  MAP2K1/103251709 [MAP2K2] -> MAPK11 group; MAPK9/MAPK8/MAPK10 (phosphorylation)
  MAPK9/MAPK8/MAPK10 -> SRC
  MAPK9/MAPK8/MAPK10 -> MAPK9 group (phosphorylation)
  103260907 [IFNA] group (103260907 [IFNA], 103260908 [IFNA], 103260910 [IFNA], 103274154 [IFNA], 103274155 [IFNA], 103274156 [IFNA], 103274157 [IFNA], 103274161 [IFNA], 103274163 [IFNA], 103274165 [IFNA], 103274168 [IFNA]) -> IFNAR1
  IFNAR1 -> the complex of STAT1 + 103258295 [STAT2] (phosphorylation, indirect effect)
  the complex of STAT1 + 103258295 [STAT2] => MYD88
  RIGI -> MAVS
  MAVS -> TRAF3
  TRAF3 -> TBK1
  IFIH1 -> MAVS
  the complex of TBK1 + IKBKE -> IRF3 (phosphorylation)
  IRF3 => 103260907 [IFNA] group; IFNB1

[Genes]
  HSPG2 (103265029): basement membrane-specific heparan sulfate proteoglycan core protein [K06255]
  SLC10A1 (103254252): LOW QUALITY PROTEIN: sodium/bile acid cotransporter [K14341]
  TGFB1 (103254633): transforming growth factor beta-1 [K13375]
  TGFB2 (103254860): transforming growth factor beta-2 isoform X1 [K13376]
  TGFB3 (103260508): transforming growth factor beta-3 [K13377]
  TGFBR1 (103253382): TGF-beta receptor type-1 [K04674; EC 2.7.11.30]
  TGFBR2 (103261716): TGF-beta receptor type-2 [K04388; EC 2.7.11.30]
  SMAD3 (103267025): mothers against decapentaplegic homolog 3 isoform X1 [K23605]
  CDKN1A (103266974): cyclin-dependent kinase inhibitor 1 [K06625]
  MAPK9 (103252280): mitogen-activated protein kinase 9 isoform X1 [K04440; EC 2.7.11.24]
  MAPK8 (103272968): mitogen-activated protein kinase 8 isoform X5 [K04440; EC 2.7.11.24]
  MAPK10 (103255312): mitogen-activated protein kinase 10 isoform X1 [K04440; EC 2.7.11.24]
  MYC (103264057): myc proto-oncogene protein [K04377]
  EGR2 (103272751): E3 SUMO-protein ligase EGR2 isoform X1 [K12496]
  EGR3 (103265912): early growth response protein 3 [K12497]
  EP300 (103271980): histone acetyltransferase p300 [K04498; EC 2.3.1.48]
  CREBBP (103273679): CREB-binding protein isoform X1 [K04498; EC 2.3.1.48]
  FASLG (103273211): tumor necrosis factor ligand superfamily member 6 isoform X1 [K04389]
  DDB1 (103249427): DNA damage-binding protein 1 [K10610]
  DDB2 (103261208): DNA damage-binding protein 2 isoform X1 [K10140]
  MAP3K1 (103277203): mitogen-activated protein kinase kinase kinase 1 [K04416; EC 2.7.11.25]
  YWHAB (103269337): 14-3-3 protein beta/alpha isoform X2 [K16197]
  YWHAZ (103261347): 14-3-3 protein zeta/delta [K16197]
  YWHAQ (103273751): 14-3-3 protein theta [K16197]
  MAP2K4 (103274589): dual specificity mitogen-activated protein kinase kinase 4 isoform X1 [K04430; EC 2.7.12.2]
  PIK3CD (103251553): phosphatidylinositol 4,5-bisphosphate 3-kinase catalytic subunit delta isoform isoform X1 [K00922; EC 2.7.1.153]
  PIK3CA (103266233): phosphatidylinositol 4,5-bisphosphate 3-kinase catalytic subunit alpha isoform [K00922; EC 2.7.1.153]
  PIK3CB (103276054): phosphatidylinositol 4,5-bisphosphate 3-kinase catalytic subunit beta isoform isoform X2 [K00922; EC 2.7.1.153]
  PIK3R1 (103262537): phosphatidylinositol 3-kinase regulatory subunit alpha isoform X2 [K02649]
  PIK3R3 (103272136): phosphatidylinositol 3-kinase regulatory subunit gamma isoform X2 [K02649]
  AKT1 (103257728): LOW QUALITY PROTEIN: RAC-alpha serine/threonine-protein kinase [K04456; EC 2.7.11.1]
  103254239: RAC-gamma serine/threonine-protein kinase [K04456; EC 2.7.11.1]
  AKT2 (103263958): RAC-beta serine/threonine-protein kinase [K04456; EC 2.7.11.1]
  CHUK (103263189): inhibitor of nuclear factor kappa-B kinase subunit alpha [K04467; EC 2.7.11.10]
  IKBKB (103256847): inhibitor of nuclear factor kappa-B kinase subunit beta isoform X1 [K07209; EC 2.7.11.10]
  IKBKG (103255498): NF-kappa-B essential modulator [K07210]
  NFKBIA (103273993): NF-kappa-B inhibitor alpha [K04734]
  NFKB1 (103274648): nuclear factor NF-kappa-B p105 subunit isoform X1 [K02580]
  RELA (103252103): transcription factor p65 [K04735]
  MMP9 (103260266): matrix metalloproteinase-9 [K01403; EC 3.4.24.35]
  BCL2 (103274703): apoptosis regulator Bcl-2 [K02161]
  FAS (103273943): tumor necrosis factor receptor superfamily member 6 [K04390]
  FADD (103262441): FAS-associated death domain protein [K02373]
  CASP8 (103273365): caspase-8 [K04398; EC 3.4.22.61]
  CASP10 (103273364): caspase-10 [K04400; EC 3.4.22.63]
  BID (103274231): BH3-interacting domain death agonist [K04726]
  BAX (103256231): apoptosis regulator BAX isoform X1 [K02159]
  APAF1 (103251017): apoptotic protease-activating factor 1 isoform X1 [K02084]
  103255326: cytochrome c [K08738]
  110596190: cytochrome c [K08738]
  103274909: cytochrome c [K08738]
  CASP9 (103260483): caspase-9 [K04399; EC 3.4.22.62]
  103257846: caspase-3 [K02187; EC 3.4.22.56]
  103267234: caspase-12-like [K04741; EC 3.4.22.-]
  BIRC5 (103262808): baculoviral IAP repeat-containing protein 5 isoform X1 [K08731]
  TP53 (103264637): cellular tumor antigen p53 [K04451]
  CCNA2 (103270886): cyclin-A2 [K06627]
  CCNA1 (103262730): cyclin-A1 [K06627]
  CDK2 (103266414): cyclin-dependent kinase 2 isoform X1 [K02206; EC 2.7.11.22]
  CCNE1 (103267956): G1/S-specific cyclin-E1 [K06626]
  CCNE2 (103277250): G1/S-specific cyclin-E2 isoform X1 [K06626]
  RB1 (103259274): retinoblastoma-associated protein [K06618]
  E2F1 (103253965): transcription factor E2F1 [K17454]
  E2F2 (103264171): transcription factor E2F2 [K09389]
  E2F3 (103260979): transcription factor E2F3 [K06620]
  ATP6AP1 (103274664): V-type proton ATPase subunit S1 [K03662]
  PRKCA (103269994): protein kinase C alpha type [K02677; EC 2.7.11.13]
  PRKCB (103251444): protein kinase C beta type isoform X1 [K19662; EC 2.7.11.13]
  PRKCG (103276479): protein kinase C gamma type [K19663; EC 2.7.11.13]
  NFATC1 (103266669): nuclear factor of activated T-cells, cytoplasmic 1 [K04446]
  NFATC2 (103276035): nuclear factor of activated T-cells, cytoplasmic 2 isoform X1 [K17332]
  NFATC3 (103268196): nuclear factor of activated T-cells, cytoplasmic 3 isoform X1 [K17333]
  NFATC4 (103272225): nuclear factor of activated T-cells, cytoplasmic 4 isoform X1 [K17334]
  TNF (103270149): tumor necrosis factor [K03156]
  JAK1 (103262860): tyrosine-protein kinase JAK1 [K11217; EC 2.7.10.2]
  JAK2 (103250706): tyrosine-protein kinase JAK2 isoform X1 [K04447; EC 2.7.10.2]
  TYK2 (103250948): non-receptor tyrosine-protein kinase TYK2 [K11219; EC 2.7.10.2]
  103273032: signal transducer and activator of transcription 3 [K04692]
  STAT3 (103267743): LOW QUALITY PROTEIN: signal transducer and activator of transcription 3 [K04692]
  103277171: LOW QUALITY PROTEIN: signal transducer and activator of transcription 3-like [K04692]
  STAT1 (103256404): signal transducer and activator of transcription 1-alpha/beta isoform X1 [K11220]
  103258295: LOW QUALITY PROTEIN: signal transducer and activator of transcription 2-like [K11221]
  103255989: signal transducer and activator of transcription 4 [K11222]
  103277170: signal transducer and activator of transcription 5A [K11223]
  103276756: signal transducer and activator of transcription 5B isoform X1 [K11224]
  STAT6 (103267652): signal transducer and activator of transcription 6 isoform X1 [K11225]
  VDAC3 (103257263): voltage-dependent anion-selective channel protein 3 isoform X1 [K15041]
  PTK2B (103251411): protein-tyrosine kinase 2-beta isoform X1 [K05871; EC 2.7.10.2]
  SRC (103273857): proto-oncogene tyrosine-protein kinase Src [K05704; EC 2.7.10.2]
  GRB2 (103275922): growth factor receptor-bound protein 2 isoform X1 [K04364]
  SOS1 (103270607): son of sevenless homolog 1 isoform X1 [K03099]
  SOS2 (103276422): son of sevenless homolog 2 isoform X2 [K03099]
  HRAS (103250130): GTPase HRas isoform X1 [K02833]
  KRAS (103263630): GTPase KRas isoform X2 [K07827]
  NRAS (103259236): GTPase NRas [K07828]
  JUN (103274529): transcription factor AP-1 [K04448]
  SMAD4 (103257913): LOW QUALITY PROTEIN: mothers against decapentaplegic homolog 4 [K04501]
  ATF2 (103264952): cyclic AMP-dependent transcription factor ATF-2 isoform X1 [K04450]
  CREB1 (103252293): cyclic AMP-responsive element-binding protein 1 isoform X1 [K05870]
  CREB3L3 (103249547): LOW QUALITY PROTEIN: cyclic AMP-responsive element-binding protein 3-like protein 3 [K09048]
  CREB3L4 (103252136): cyclic AMP-responsive element-binding protein 3-like protein 4 [K09048]
  CREB3L1 (103263755): cyclic AMP-responsive element-binding protein 3-like protein 1 [K09048]
  CREB3 (103265465): cyclic AMP-responsive element-binding protein 3 isoform X1 [K09048]
  CREB3L2 (103257302): cyclic AMP-responsive element-binding protein 3-like protein 2 [K09048]
  ATF4 (103267309): cyclic AMP-dependent transcription factor ATF-4 isoform X2 [K04374]
  CREB5 (103273492): cyclic AMP-responsive element-binding protein 5 isoform X2 [K09047]
  ATF6B (103271306): cyclic AMP-dependent transcription factor ATF-6 beta isoform X3 [K09049]
  103266387: interleukin 8 [K10030]
  CXCL8 (103259317): interleukin-8 [K10030]
  103262609: LOW QUALITY PROTEIN: proliferating cell nuclear antigen-like [K04802]
  PCNA (103265090): proliferating cell nuclear antigen isoform X1 [K04802]
  ARAF (103270865): serine/threonine-protein kinase A-Raf isoform X1 [K08845; EC 2.7.11.1]
  BRAF (103271179): serine/threonine-protein kinase B-raf [K04365; EC 2.7.11.1]
  RAF1 (103263745): RAF proto-oncogene serine/threonine-protein kinase isoform X3 [K04366; EC 2.7.11.1]
  MAP2K1 (103277453): dual specificity mitogen-activated protein kinase kinase 1 [K04368; EC 2.7.12.2]
  103251709: dual specificity mitogen-activated protein kinase kinase 2 [K04369; EC 2.7.12.2]
  MAPK1 (103265435): mitogen-activated protein kinase 1 isoform X1 [K04371; EC 2.7.11.24]
  MAPK3 (103274188): mitogen-activated protein kinase 3 [K04371; EC 2.7.11.24]
  FOS (103266527): proto-oncogene c-Fos [K04379]
  ELK1 (103270864): ETS domain-containing protein Elk-1 isoform X1 [K04375]
  TLR2 (103274468): toll-like receptor 2 [K10159]
  MYD88 (103270832): myeloid differentiation primary response protein MyD88 isoform X1 [K04729]
  TIRAP (103270561): toll/interleukin-1 receptor domain-containing adapter protein isoform X1 [K05403]
  TLR4 (103255573): toll-like receptor 4 isoform X1 [K10160]
  IRAK4 (103276369): interleukin-1 receptor-associated kinase 4 [K04733; EC 2.7.11.1]
  IRAK1 (103274081): interleukin-1 receptor-associated kinase 1 [K04730; EC 2.7.11.1]
  TRAF6 (103263671): TNF receptor-associated factor 6 [K03175; EC 2.3.2.27]
  TAB2 (103254079): TGF-beta-activated kinase 1 and MAP3K7-binding protein 2 [K04404]
  MAP3K7 (103259721): mitogen-activated protein kinase kinase kinase 7 isoform X2 [K04427; EC 2.7.11.25]
  IL6 (103268608): interleukin-6 [K05405]
  MAP2K3 (103264569): dual specificity mitogen-activated protein kinase kinase 3 [K04432; EC 2.7.12.2]
  103254297: LOW QUALITY PROTEIN: dual specificity mitogen-activated protein kinase kinase 6 [K04433; EC 2.7.12.2]
  MAPK11 (103249454): mitogen-activated protein kinase 11 [K04441; EC 2.7.11.24]
  MAPK12 (103249455): mitogen-activated protein kinase 12 [K04441; EC 2.7.11.24]
  MAPK13 (103263392): mitogen-activated protein kinase 13 [K04441; EC 2.7.11.24]
  MAPK14 (103263391): mitogen-activated protein kinase 14 [K04441; EC 2.7.11.24]
  MAP2K7 (103251143): dual specificity mitogen-activated protein kinase kinase 7 [K04431; EC 2.7.12.2]
  TICAM2 (103275027): TIR domain-containing adapter molecule 2 [K05409]
  TLR3 (103258420): toll-like receptor 3 [K05401]
  RIGI (103263504): probable ATP-dependent RNA helicase DDX58 [K12646; EC 5.6.2.6]
  IFIH1 (103256184): interferon-induced helicase C domain-containing protein 1 [K12647; EC 5.6.2.6]
  MAVS (103268983): mitochondrial antiviral-signaling protein [K12648]
  TRAF3 (103250762): TNF receptor-associated factor 3 isoform X1 [K03174]
  IKBKE (103257998): inhibitor of nuclear factor kappa-B kinase subunit epsilon isoform X2 [K07211; EC 2.7.11.10]
  TBK1 (103271912): serine/threonine-protein kinase TBK1 [K05410; EC 2.7.11.10]
  103262174: ATP-dependent RNA helicase DDX3X-like [K11594; EC 5.6.2.7]
  DDX3X (103267796): ATP-dependent RNA helicase DDX3X isoform X1 [K11594; EC 5.6.2.7]
  IRF3 (103249777): interferon regulatory factor 3 isoform X2 [K05411]
  103260907: interferon alpha [K05414]
  103260908: interferon alpha [K05414]
  103260910: interferon alpha [K05414]
  103274154: interferon alpha [K05414]
  103274155: interferon alpha [K05414]
  103274156: interferon alpha [K05414]
  103274157: interferon alpha [K05414]
  103274161: interferon alpha [K05414]
  103274163: interferon alpha [K05414]
  103274165: interferon alpha [K05414]
  103274168: interferon alpha [K05414]
  IFNB1 (103260915): interferon beta [K05415]
  IFNAR1 (103269359): interferon alpha/beta receptor 1 [K05130]

[Compounds on the reference map, across all species]
Calcium cation

[Related pathways]
  MAPK signaling pathway; NF-kappa B signaling pathway; Cell cycle; p53 signaling pathway; PI3K-Akt signaling pathway; Apoptosis; Toll-like receptor signaling pathway; RIG-I-like receptor signaling pathway; JAK-STAT signaling pathway
